Pathway: Tryptophan metabolism - Rickettsia montanensis
KEGG pathway rmo00380
Organism: Rickettsia montanensis (Prokaryotes > Bacteria > Alphaproteobacteria > Rickettsia)
Projected from a reference pathway through KEGG orthologs, so not all of it need apply to this organism.
Class: Metabolism > Amino acid metabolism

## Reactions
- 2-Oxoadipate => Glutaryl-CoA. 2-Oxoadipate + CoA + NAD+ <=> Glutaryl-CoA + CO2 + NADH + H+ (R01933, EC 1.2.1.-). Catalysed by dihydrolipoyl dehydrogenase: MCI_00970, MCI_03450; 2-oxoglutarate dehydrogenase E2 component (dihydrolipoamide succinyltransferase): MCI_05370.
- Acetoacetyl-CoA => Acetyl-CoA. 2 Acetyl-CoA <=> CoA + Acetoacetyl-CoA (R00238, EC 2.3.1.9). Catalysed by acetyl-CoA C-acetyltransferase: MCI_02925.
